Organism: Rhizophagus irregularis DAOM 181602=DAOM 197198. Proteins placed by automatic annotation (unreviewed entries).

Other members. Genes: MEF1 (GLOIN_2v1493178, U9UHQ0)

Pathway: polypeptide chain elongation (protein biosynthesis) in Rhizophagus irregularis DAOM 181602=DAOM 197198.
